Isoprenoid biosynthesis in Austwickia chelonae LK16-18

Genome GCF_003391095.1 (Actinomycetota); 12 of 18 orthologous groups present.

- GlpA, Glycerol-3-phosphate dehydrogenase (COG0578; EC 1.1.5.3): DX923_RS05780 (WP_116113342.1, 578 aa), DX923_RS11995 (WP_116115214.1, 526 aa)
- GpsA, Glycerol-3-phosphate dehydrogenase (COG0240; EC 1.1.1.94): DX923_RS04340 (WP_240322736.1, 333 aa)
- DAK1, Dihydroxyacetone kinase (COG2376; EC 2.7.1.29;EC 2.7.1.121): DX923_RS00530 (WP_116111909.1, 333 aa), DX923_RS00535 (WP_205413073.1, 210 aa)
- Idi, Isopentenyldiphosphate isomerase (COG1443; EC 5.3.3.2): DX923_RS14865 (WP_116115875.1, 199 aa)
- LldD, Isopentenyl-diphosphate delta-isomerase (COG1304; EC 5.3.3.2): DX923_RS12010 (WP_116115218.1, 410 aa)
- Dxr, 1-deoxy-D-xylulose 5-phosphate reductoisomerase (COG0743; EC 1.1.1.267): DX923_RS04690 (WP_116113051.1, 413 aa)
- IspA, Geranylgeranyl pyrophosphate synthase (COG0142; EC 2.5.1.10): DX923_RS05735 (WP_116113329.1, 361 aa), DX923_RS09990 (WP_116114539.1, 333 aa), DX923_RS13990 (WP_205413052.1, 307 aa)
- IspD, 2-C-methyl-D-erythritol 4-phosphate cytidylyltransferase (COG1211; EC 2.7.7.60): DX923_RS11155 (WP_240322606.1, 235 aa)
- IspE, 4-diphosphocytidyl-2-C-methyl-D-erythritol 2-phosphate synthase (COG1947; EC 2.7.1.148): DX923_RS10310 (WP_116114636.1, 312 aa)
- IspF, 2-C-methyl-D-erythritol 2,4-cyclodiphosphate synthase (COG0245; EC 4.6.1.12): DX923_RS11150 (WP_116114934.1, 176 aa)
- IspG, 4-hydroxy-3-methylbut-2-enyl diphosphate synthase IspG/GcpE (COG0821; EC 1.17.7.1;EC 1.17.7.3): DX923_RS04700 (WP_116113054.1, 385 aa)
- IspH, 4-Hydroxy-3-methylbut-2-enyl diphosphate reductase IspH (COG0761; EC 1.17.7.4): DX923_RS09550 (WP_116114428.1, 333 aa)
Not found in this genome: GldA (COG0371), PksG (COG3425), HMG1 (COG1257), ERG12 (COG1577), ERG8 (COG3890), MVD1 (COG3407)
